Organism: Eufriesea mexicana. Proteins placed by automatic annotation (unreviewed entries).

Sub-pathway: glutathione from L-cysteine and L-glutamate
Step 2 of 2: glutathione synthase (EC 6.3.2.3). Genes: WN48_01294 (A0A310SBF0), WN48_00352 (A0A310SCN8)
  gamma-L-glutamyl-L-cysteine + glycine + ATP = glutathione + ADP + phosphate + H(+) [RHEA:13557]

Pathway: glutathione biosynthesis (sulfur metabolism) in Eufriesea mexicana.
